Pathway: Porphyrin metabolism - Filimonas lacunae
KEGG pathway fln00860
Organism: Filimonas lacunae (Prokaryotes > Bacteria > Bacteroidota > Filimonas)
The steps and any description are KEGG's general ones. This genome's genes are matched to them by orthology.
Class: Metabolism > Metabolism of cofactors and vitamins

[Heme biosynthesis, plants and bacteria, glutamate => heme (module M00121, complete in this genome)]
1) L-Glutamate => L-Glutamyl-tRNA(Glu). tRNA(Glu) + L-Glutamate + ATP <=> L-Glutamyl-tRNA(Glu) + Diphosphate + AMP (R05578, EC 6.1.1.17). Catalysed by glutamyl-tRNA synthetase: FLA_5035.
2) L-Glutamyl-tRNA(Glu) => (S)-4-Amino-5-oxopentanoate. L-Glutamyl-tRNA(Glu) + NADPH + H+ <=> (S)-4-Amino-5-oxopentanoate + tRNA(Glu) + NADP+ (R04109, EC 1.2.1.70). Catalysed by glutamyl-tRNA reductase: FLA_2693, FLA_5090.
3) (S)-4-Amino-5-oxopentanoate => 5-Aminolevulinate. 5-Aminolevulinate <=> (S)-4-Amino-5-oxopentanoate (R02272, EC 5.4.3.8). Catalysed by glutamate-1-semialdehyde 2,1-aminomutase: FLA_5097.
4) 5-Aminolevulinate => Porphobilinogen. 2 5-Aminolevulinate <=> Porphobilinogen + 2 H2O (R00036, EC 4.2.1.24). Catalysed by porphobilinogen synthase: FLA_5096.
5) Porphobilinogen => Hydroxymethylbilane. 4 Porphobilinogen + H2O <=> Hydroxymethylbilane + 4 Ammonia (R00084, EC 2.5.1.61). Catalysed by hydroxymethylbilane synthase: FLA_5091.
6) Hydroxymethylbilane => Uroporphyrinogen III. Hydroxymethylbilane <=> Uroporphyrinogen III + H2O (R03165, EC 4.2.1.75). Catalysed by uroporphyrinogen-III synthase: FLA_6321, FLA_5092.
7) Uroporphyrinogen III => Coproporphyrinogen III. Uroporphyrinogen III <=> Coproporphyrinogen III + 4 CO2 (R03197, EC 4.1.1.37). Catalysed by uroporphyrinogen decarboxylase: FLA_5093.
8) Coproporphyrinogen III => Protoporphyrinogen IX. Coproporphyrinogen III + Oxygen <=> Protoporphyrinogen IX + 2 CO2 + 2 H2O (R03220, EC 1.3.3.3). Catalysed by coproporphyrinogen III oxidase: FLA_5095. Alternatively: Coproporphyrinogen III + 2 S-Adenosyl-L-methionine <=> Protoporphyrinogen IX + 2 CO2 + 2 L-Methionine + 2 5'-Deoxyadenosine (R06895, EC 1.3.98.3). Catalysed by oxygen-independent coproporphyrinogen III oxidase: FLA_5087.
9) Protoporphyrinogen IX => Protoporphyrin. Protoporphyrinogen IX + 3 Acceptor <=> Protoporphyrin + 3 Reduced acceptor (R12605, EC 1.3.99.-). Catalysed by protoporphyrinogen IX oxidase: FLA_5088.
10) Protoporphyrin => Heme. Protoporphyrin + Fe2+ <=> Heme + 2 H+ (R00310, EC 4.98.1.1). Catalysed by protoporphyrin/coproporphyrin ferrochelatase: FLA_5089.

[Further reactions]
Uroporphyrinogen III => Precorrin 2. 2 S-Adenosyl-L-methionine + Uroporphyrinogen III <=> 2 S-Adenosyl-L-homocysteine + Precorrin 2 (R03194, EC 2.1.1.107). Catalysed by uroporphyrin-III C-methyltransferase: FLA_4848, FLA_3635.
Cob(II)yrinate a,c diamide => Adenosyl cobyrinate a,c diamide. 2 ATP + 2 Cob(II)yrinate a,c diamide + [Reduced NADPH---hemoprotein reductase] <=> 2 Triphosphate + 2 Adenosyl cobyrinate a,c diamide + [Oxidized NADPH---hemoprotein reductase] (R12184, EC 2.5.1.17). Catalysed by cob(I)alamin adenosyltransferase: FLA_4861.
Coproporphyrin III => Fe-coproporphyrin III. Fe-coproporphyrin III + 2 H+ <=> Coproporphyrin III + Fe2+ (R11329, EC 4.99.1.9). Catalysed by protoporphyrin/coproporphyrin ferrochelatase: FLA_5089.
Cob(I)yrinate a,c diamide => Adenosyl cobyrinate a,c diamide. Cob(I)yrinate a,c diamide + ATP <=> Adenosyl cobyrinate a,c diamide + Triphosphate (R05220, EC 2.5.1.17). Catalysed by cob(I)alamin adenosyltransferase: FLA_4861.
Uroporphyrinogen I => Coproporphyrinogen I. Uroporphyrinogen I <=> Coproporphyrinogen I + 4 CO2 (R04972, EC 4.1.1.37). Catalysed by uroporphyrinogen decarboxylase: FLA_5093.
Protoporphyrin => Magnesium protoporphyrin. ATP + Protoporphyrin + Magnesium cation + H2O <=> ADP + Orthophosphate + Magnesium protoporphyrin + 2 H+ (R03877, EC 6.6.1.1). Catalysed by magnesium chelatase subunit I: FLA_1264.
Heme => Heme O. Heme + H2O + trans,trans-Farnesyl diphosphate <=> Heme O + Diphosphate (R07411, EC 2.5.1.141). Catalysed by heme o synthase: FLA_5841.
Heme O => Heme A. Heme O + H2O + 2 Acceptor <=> Heme A + 2 Reduced acceptor (R07412, EC 1.17.99.9). Catalysed by heme a synthase: FLA_5904.
Cob(I)alamin => Cobamide coenzyme. ATP + Cob(I)alamin <=> Triphosphate + Cobamide coenzyme (R01492, EC 2.5.1.17). Catalysed by cob(I)alamin adenosyltransferase: FLA_4861.
Cobinamide => Adenosyl cobinamide. ATP + Cobinamide <=> Triphosphate + Adenosyl cobinamide (R07268, EC 2.5.1.17). Catalysed by cob(I)alamin adenosyltransferase: FLA_4861.

[Modules complete in this genome]
Heme biosynthesis, plants and bacteria, glutamate => heme (M00121)
